CMP-3-deoxy-D-manno-octulosonate biosynthesis in Allostigmatella erecta

Class: Nucleotide-sugar biosynthesis. Proteins placed by automatic annotation (unreviewed entries).

Sub-pathway: CMP-3-deoxy-D-manno-octulosonate from 3-deoxy-D-manno-octulosonate and CTP
Step 1 of 1: 3-deoxy-manno-octulosonate cytidylyltransferase (EC 2.7.7.38). Genes: kdsB (SAMN05443639_105124, A0A1I0HUB2)
  3-deoxy-alpha-D-manno-oct-2-ulosonate + CTP = CMP-3-deoxy-beta-D-manno-octulosonate + diphosphate [RHEA:23448]
